UMP biosynthesis via salvage pathway in Jaapia argillacea MUCL 33604

Class: Pyrimidine metabolism. Proteins placed by automatic annotation (unreviewed entries).

Other members. Genes: JAAARDRAFT_58450 (A0A067Q314)
